# Terpenoid backbone biosynthesis - Carbonicoccus zhangzhihongae
KEGG pathway czn00900
Organism: Carbonicoccus zhangzhihongae (Prokaryotes > Bacteria > Actinomycetota > Carbonicoccus)
Derived from the reference map by orthology, which does not show that the pathway is active here.
Only part of this genome's gene assignments is listed here.
Class: Metabolism > Metabolism of terpenoids and polyketides

Terpenoids, also known as isoprenoids, are a large class of natural products consisting of isoprene (C5) units. There are two biosynthetic pathways, the mevalonate pathway and the non-mevalonate pathway or the MEP/DOXP pathway, for the terpenoid building blocks: isopentenyl diphosphate (IPP) and dimethylallyl diphosphate (DMAPP). The action of prenyltransferases then generates higher-order building blocks: geranyl diphosphate (GPP), farsenyl diphosphate (FPP), and geranylgeranyl diphosphate (GGPP), which are the precursors of monoterpenoids (C10), sesquiterpenoids (C15), and diterpenoids (C20), respectively. Condensation of these building blocks gives rise to the precursors of sterols (C30) and carotenoids (C40). The MEP/DOXP pathway is absent in higher animals and fungi, but in green plants the MEP/DOXP and mevalonate pathways co-exist in separate cellular compartments. The MEP/DOXP pathway, operating in the plastids, is responsible for the formation of essential oil monoterpenes and linalyl acetate, some sesquiterpenes, diterpenes, and carotenoids and phytol. The mevalonate pathway, operating in the cytosol, gives rise to triterpenes, sterols, and most sesquiterpenes.

## Reactions
2-C-Methyl-D-erythritol 2,4-cyclodiphosphate => 1-Hydroxy-2-methyl-2-butenyl 4-diphosphate. 2-C-Methyl-D-erythritol 2,4-cyclodiphosphate + 2 Reduced ferredoxin <=> 1-Hydroxy-2-methyl-2-butenyl 4-diphosphate + H2O + 2 Oxidized ferredoxin (R08689, EC 1.17.7.1). Catalysed by (E)-4-hydroxy-3-methylbut-2-enyl-diphosphate synthase: ispG (ACQBAR_11195).
2-C-Methyl-D-erythritol 2,4-cyclodiphosphate => 1-Hydroxy-2-methyl-2-butenyl 4-diphosphate. 1-Hydroxy-2-methyl-2-butenyl 4-diphosphate + H2O + Oxidized flavodoxin <=> 2-C-Methyl-D-erythritol 2,4-cyclodiphosphate + Reduced flavodoxin (R10859, EC 1.17.7.3). Catalysed by (E)-4-hydroxy-3-methylbut-2-enyl-diphosphate synthase: ispG.
